Pyruvate metabolism in unclassified Clostridiales 1 (metagenomic species pangenome msp_1228)
Subsystem of Gut microbiome atlas model msp_1228, a genome-scale metabolic model of unclassified Clostridiales 1 (metagenomic species pangenome msp_1228). It holds 6 reactions.
The model file names no subsystems; reactions are grouped by the subsystem or pathway that their identifiers have in BiGG, VMH, KEGG or MetaCyc, so a group may be only a fragment of its pathway.

- PPi + AMP + Phosphoenolpyruvate → ATP + Phosphate + Pyruvate + H+ in the cytosol. ATP:pyruvate,orthophosphate phosphotransferase (EC 2.7.9.1), no gene assigned.
- NAD + L-Malate ⇌ NADH + CO2 + Pyruvate in the cytosol. (S)-Malate:NADP+ oxidoreductase(oxaloacetate-decarboxylating) (EC 1.1.1.38, 1.1.1.39, 1.1.1.40, 4.1.1.3), no gene assigned.
- NADP + L-Malate ⇌ NADPH + CO2 + Pyruvate in the cytosol. (S)-Malate:NADP+ oxidoreductase(oxaloacetate-decarboxylating) (EC 1.1.1.38, 1.1.1.39, 1.1.1.40, 4.1.1.3), no gene assigned.
- Oxaloacetate + H+ → CO2 + Pyruvate in the cytosol. Oxaloacetate carboxy-lyase (EC 4.1.1.3), no gene assigned.
- H2O + (R)-S-Lactoylglutathione → GSH + H+ + D-Lactate in the cytosol. S-(2-Hydroxyacyl)glutathione hydrolase (EC 3.1.2.6), no gene assigned.
- CO2 + Acetate + 2 H+ + Ferrocytochrome b1 → H2O + Pyruvate + Ferricytochrome b1 in the cytosol. Pyruvate:ferricytochrome-b1 oxidoreductase (EC 1.2.2.2), no gene assigned.